UMP biosynthesis via de novo pathway in Campylobacter showae RM3277

Class: Pyrimidine metabolism. Proteins placed by automatic annotation (unreviewed entries).

Sub-pathway: (S)-dihydroorotate from bicarbonate
Step 1 of 3: carbamoyl-phosphate synthase (glutamine-hydrolyzing) (EC 6.3.5.5); glutaminase (EC 3.5.1.2). Genes: carA (CAMSH0001_0805, C6RHH8)
  hydrogencarbonate + L-glutamine + 2 ATP + H2O = carbamoyl phosphate + L-glutamate + 2 ADP + phosphate + 2 H(+) [RHEA:18633]
  L-glutamine + H2O = L-glutamate + NH4(+) [RHEA:15889]
Step 1 of 3: carbamoyl-phosphate synthase (glutamine-hydrolyzing) (EC 6.3.5.5); carbamoyl-phosphate synthase (ammonia) (EC 6.3.4.16). Genes: carB (CAMSH0001_1917, C6RE25)
  hydrogencarbonate + L-glutamine + 2 ATP + H2O = carbamoyl phosphate + L-glutamate + 2 ADP + phosphate + 2 H(+) [RHEA:18633]
  hydrogencarbonate + NH4(+) + 2 ATP = carbamoyl phosphate + 2 ADP + phosphate + 2 H(+) [RHEA:18029]
Step 2 of 3: aspartate carbamoyltransferase (EC 2.1.3.2). Genes: pyrB (CAMSH0001_0640, C6RGI6)
  carbamoyl phosphate + L-aspartate = N-carbamoyl-L-aspartate + phosphate + H(+) [RHEA:20013]
Step 3 of 3: dihydroorotase (EC 3.5.2.3). Genes: pyrC (CAMSH0001_0639, C6RGI5)
  (S)-dihydroorotate + H2O = N-carbamoyl-L-aspartate + H(+) [RHEA:24296]

Sub-pathway: orotate from (S)-dihydroorotate (quinone route)
Step 1 of 1: dihydroorotate dehydrogenase (quinone) (EC 1.3.5.2). Genes: pyrD (CAMSH0001_0390, C6RF85)
  (S)-dihydroorotate + a quinone = orotate + a quinol [RHEA:30187]

Sub-pathway: UMP from orotate
Step 1 of 2: orotate phosphoribosyltransferase (EC 2.4.2.10). Genes: pyrE (CAMSH0001_1217, C6RDQ9)
  orotidine 5'-phosphate + diphosphate = orotate + 5-phospho-alpha-D-ribose 1-diphosphate [RHEA:10380]
Step 2 of 2: orotidine-5'-phosphate decarboxylase (EC 4.1.1.23). Genes: pyrF (CAMSH0001_1326, C6RIH9)
  orotidine 5'-phosphate + H(+) = UMP + CO2 [RHEA:11596]
